Glycerophospholipid metabolism in Sphingopyxis fribergensis

Class: Membrane lipid metabolism. Proteins placed by automatic annotation (unreviewed entries).

Member: glycerol-3-phosphate dehydrogenase [NAD(P)(+)] (EC 1.1.1.94); glycerol-3-phosphate dehydrogenase (NAD(+)) (EC 1.1.1.8). Genes: gpsA2 (SKP52_16790, A0A0A7PJG7), gpsA1 (SKP52_20635, A0A0A7PLL4)
  sn-glycerol 3-phosphate + NAD(+) = dihydroxyacetone phosphate + NADH + H(+) [RHEA:11092]
  sn-glycerol 3-phosphate + NADP(+) = dihydroxyacetone phosphate + NADPH + H(+) [RHEA:11096]
